Glycerophospholipid metabolism in Corynebacterium matruchotii ATCC 14266

Class: Membrane lipid metabolism. Proteins placed by automatic annotation (unreviewed entries).

Member: glycerol-3-phosphate dehydrogenase [NAD(P)(+)] (EC 1.1.1.94); glycerol-3-phosphate dehydrogenase (NAD(+)) (EC 1.1.1.8). Genes: gpsA (HMPREF0299_5245, E0DHT9)
  sn-glycerol 3-phosphate + NAD(+) = dihydroxyacetone phosphate + NADH + H(+) [RHEA:11092]
  sn-glycerol 3-phosphate + NADP(+) = dihydroxyacetone phosphate + NADPH + H(+) [RHEA:11096]
